# HSP81-2
Organism: Arabidopsis thaliana

Receptors in cell-cell communication lists:
1. ANX1 (Receptor-like protein kinase ANXUR1): listed by PlantPhoneDB; from orthologs
2. ANX2 (Receptor-like protein kinase ANXUR2): listed by PlantPhoneDB; from orthologs
3. AT1G16260: listed by PlantPhoneDB; from orthologs
4. AT1G17910: listed by PlantPhoneDB; from orthologs
5. AT1G19390: listed by PlantPhoneDB; from orthologs
6. AT1G25390: listed by PlantPhoneDB; from orthologs
7. AT1G69730: listed by PlantPhoneDB; from orthologs
8. AT1G69910: listed by PlantPhoneDB; from orthologs
9. AT2G21480: listed by PlantPhoneDB; from orthologs
10. AT2G23200: listed by PlantPhoneDB; from orthologs
11. AT2G23450: listed by PlantPhoneDB; from orthologs
12. AT2G39360: listed by PlantPhoneDB; from orthologs
13. AT3G25490: listed by PlantPhoneDB; from orthologs
14. AT3G53840: listed by PlantPhoneDB; from orthologs
15. AT4G31100: listed by PlantPhoneDB; from orthologs
16. AT4G31110: listed by PlantPhoneDB; from orthologs
17. AT4G39110: listed by PlantPhoneDB; from orthologs
18. AT5G02070: listed by PlantPhoneDB; from orthologs
19. AT5G24010: listed by PlantPhoneDB; from orthologs
20. AT5G38990: listed by PlantPhoneDB; from orthologs
21. AT5G39000: listed by PlantPhoneDB; from orthologs
22. AT5G39020: listed by PlantPhoneDB; from orthologs
23. AT5G39030: listed by PlantPhoneDB; from orthologs
24. AT5G61350: listed by PlantPhoneDB; from orthologs
25. AT5G66790: listed by PlantPhoneDB; from orthologs
26. FER (Receptor-like protein kinase FERONIA): listed by PlantPhoneDB; from orthologs
27. HERK1 (Receptor-like protein kinase HERK 1): listed by PlantPhoneDB; from orthologs
28. HERK2: listed by PlantPhoneDB; from orthologs
29. RFO1: listed by PlantPhoneDB; from orthologs
30. THE1 (Receptor-like protein kinase THESEUS 1): listed by PlantPhoneDB; from orthologs
31. WAK1 (Wall-associated receptor kinase 1): listed by PlantPhoneDB; from orthologs
32. WAK2 (Wall-associated receptor kinase 2): listed by PlantPhoneDB; from orthologs
33. WAK3 (Wall-associated receptor kinase 3): listed by PlantPhoneDB; from orthologs
34. WAK4 (Wall-associated receptor kinase 4): listed by PlantPhoneDB; from orthologs
35. WAK5 (Wall-associated receptor kinase 5): listed by PlantPhoneDB; from orthologs
36. WAKL1 (Wall-associated receptor kinase-like 1): listed by PlantPhoneDB; from orthologs
37. WAKL10 (Wall-associated receptor kinase-like 10): listed by PlantPhoneDB; from orthologs
38. WAKL2 (Wall-associated receptor kinase-like 2): listed by PlantPhoneDB; from orthologs
39. WAKL3 (Wall-associated receptor kinase-like 3): listed by PlantPhoneDB; from orthologs
40. WAKL4 (Wall-associated receptor kinase-like 4): listed by PlantPhoneDB; from orthologs
41. WAKL5 (Wall-associated receptor kinase-like 5): listed by PlantPhoneDB; from orthologs
42. WAKL6 (Wall-associated receptor kinase-like 6): listed by PlantPhoneDB; from orthologs